Model Exported from COBRA Toolbox (emilpaulitz/PCM): fatty acid synthesis
Organism: Adiantum capillus-veneris
39 reactions and 23 genes.

1. A-CoA carboxylase (ACoAC_h), EC 6.4.1.2
   Adenosine 5-triphosphate + [FA0705] CoA 2:0 [Acetyl coenzyme A] + Bicarbonate -> Adenosine 5-diphosphate + Orthophosphate + H+, proton + [FA0705] CoA 3:1;O2 [Malonyl-Coenzyme A]  (chloroplast)
   Genes: (AtCg00500 and At2g38040 and At5g15530 and (lcl_JABFUD020000013.1_prot_KAI5071706.1_1069 or lcl_JABFUD020000027.1_prot_KAI5057225.1_180)) or (AtCg00500 and At2g38040 and At5g16390 and (lcl_JABFUD020000013.1_prot_KAI5071706.1_1069 or lcl_JABFUD020000027.1_prot_KAI5057225.1_180))

2. enoyl-(acyl carrier protein) reductase (ENR_NADH_h1), EC 1.3.1.9
   NADH + H+, proton + [FA0706] 4:1(2E)-acp [But-2-enoyl-(acyl-carrier-protein)] -> NAD+ + [FA0706] 4:0-acp [Butyryl-(acyl-carrier-protein)]  (chloroplast)
   Genes: lcl_JABFUD020000022.1_prot_KAI5062181.1_546

3. ketoacyl-(ACP) synthase I (KASI_h1), EC 2.3.1.41
   H+, proton + Malonyl-acyl-carrier-protein + [FA0706] 4:0-acp [Butyryl-(acyl-carrier-protein)] -> CO2, carbon dioxide + holo-[acyl-carrier-protein] + [FA0706] 6:1;O-acp [3-Oxohexanoyl-(acyl-carrier-protein)]  (chloroplast)
   Genes: LOC147431910 or lcl_JABFUD020000009.1_prot_KAI5075113.1_46
   Evidence: PMID 21081696

4. malonyl-CoA:[acyl-carrier-protein] S-malonyltransferase (R01626), EC 2.3.1.39, 2.3.1.85, 2.3.1.86, 2.3.1.-
   [FA0705] CoA 3:1;O2 [Malonyl-Coenzyme A] + holo-[acyl-carrier-protein] <-> CoA + Malonyl-acyl-carrier-protein  (chloroplast)

5. ketoacyl-(ACP) synthase I (KASI_h2), EC 2.3.1.41
   H+, proton + Malonyl-acyl-carrier-protein + [FA0706] 6:0-acp [Hexanoyl-(acyl-carrier-protein)] -> CO2, carbon dioxide + holo-[acyl-carrier-protein] + [FA0706] 8:1;O-acp [3-Oxooctanoyl-(acyl-carrier-protein)]  (chloroplast)
   Genes: LOC147431910 or lcl_JABFUD020000009.1_prot_KAI5075113.1_46
   Evidence: PMID 21081696

6. decanoyl-[acyl-carrier protein] hydrolase (R08158), EC 3.1.2.21
   H2O, water + [FA0706] 10:0-acp [Decanoyl-(acyl-carrier-protein)] <-> H+, proton + holo-[acyl-carrier-protein] + Decanoic acid  (chloroplast)
   Genes: Q39473

7. enoyl-(acyl carrier protein) reductase (ENR_NADH_h2), EC 1.3.1.9
   NADH + H+, proton + [FA0706] 6:1(2E)-acp [trans-Hex-2-enoyl-(acyl-carrier-protein)] -> NAD+ + [FA0706] 6:0-acp [Hexanoyl-(acyl-carrier-protein)]  (chloroplast)
   Genes: lcl_JABFUD020000022.1_prot_KAI5062181.1_546

8. enoyl-(acyl carrier protein) reductase (ENR_NADH_h3), EC 1.3.1.9
   NADH + H+, proton + [FA0706] 8:1(2E)-acp [trans-Oct-2-enoyl-(acyl-carrier-protein)] -> NAD+ + [FA0706] 8:0-acp [Octanoyl-(acyl-carrier-protein)]  (chloroplast)
   Genes: lcl_JABFUD020000022.1_prot_KAI5062181.1_546

9. ketoacyl-(ACP) synthase I (KASI_h3), EC 2.3.1.41
   H+, proton + Malonyl-acyl-carrier-protein + [FA0706] 8:0-acp [Octanoyl-(acyl-carrier-protein)] -> CO2, carbon dioxide + holo-[acyl-carrier-protein] + [FA0706] 10:1;O-acp [3-Oxodecanoyl-(acyl-carrier-protein)]  (chloroplast)
   Genes: LOC147431910 or lcl_JABFUD020000009.1_prot_KAI5075113.1_46
   Evidence: PMID 21081696

10. dodecanoyl-[acyl-carrier-protein] hydrolase (R04014), EC 3.1.2.21
   H2O, water + [FA0706] 12:0-acp [Lauroyl-(acyl-carrier-protein)] <-> H+, proton + holo-[acyl-carrier-protein] + Dodecanoic acid  (chloroplast)
   Genes: At3g25110 or At4g13050

11. enoyl-(acyl carrier protein) reductase (ENR_NADH_h4), EC 1.3.1.9
   NADH + H+, proton + [FA0706] 10:1(2E)-acp [10:1(2E)-acp [trans-Dec-2-enoyl-(acyl-carrier-protein)]] -> NAD+ + [FA0706] 10:0-acp [Decanoyl-(acyl-carrier-protein)]  (chloroplast)
   Genes: lcl_JABFUD020000022.1_prot_KAI5062181.1_546

12. ketoacyl-(ACP) synthase I (KASI_h4), EC 2.3.1.41
   H+, proton + Malonyl-acyl-carrier-protein + [FA0706] 10:0-acp [Decanoyl-(acyl-carrier-protein)] -> CO2, carbon dioxide + holo-[acyl-carrier-protein] + [FA0706] 12:1;O-acp [3-Oxododecanoyl-(acyl-carrier-protein)]  (chloroplast)
   Genes: LOC147431910 or lcl_JABFUD020000009.1_prot_KAI5075113.1_46
   Evidence: PMID 21081696

13. octanoyl-[acyl-carrier protein] hydrolase (R08157), EC 3.1.2.21
   H2O, water + [FA0706] 8:0-acp [Octanoyl-(acyl-carrier-protein)] <-> holo-[acyl-carrier-protein] + Octanoic acid  (chloroplast)
   Genes: Q39473

14. 3-oxoacyl-(acyl-carrier-protein) reductase (KAR_h5), EC 1.1.1.100
   NADPH + H+, proton + [FA0706] 12:1;O-acp [3-Oxododecanoyl-(acyl-carrier-protein)] -> NADP+ + [FA0706] 12:0;O-acp [(R)-3-Hydroxydodecanoyl-(acyl-carrier-protein)]  (chloroplast)
   Genes: LOC147455643 or LOC147447946 or GOP47_0017052

15. 3-hydroxyacyl-(acyl-carrier-protein) dehydratase (HAD_h5), EC 4.2.1.59
   [FA0706] 12:0;O-acp [(R)-3-Hydroxydodecanoyl-(acyl-carrier-protein)] -> H2O, water + [FA0706] 12:1(2E)-acp [trans-Dodec-2-enoyl-(acyl-carrier-protein)]  (chloroplast)
   Genes: LOC147432785 or lcl_JABFUD020000020.1_prot_KAI5064149.1_493
   Evidence: PMID 19101548

16. tetradecanoyl-[acyl-carrier protein] hydrolase (R08159), EC 3.1.2.14
   H2O, water + [FA0706] 14:0-acp [Tetradecanoyl-(acyl-carrier-protein)] -> holo-[acyl-carrier-protein] + Tetradecanoic acid  (chloroplast)
   Genes: At3g25110 or At4g13050
   Note: Imported from aragem model, gpr from Uniprot

17. enoyl-(acyl carrier protein) reductase (ENR_NADH_h5), EC 1.3.1.9
   NADH + H+, proton + [FA0706] 12:1(2E)-acp [trans-Dodec-2-enoyl-(acyl-carrier-protein)] -> NAD+ + [FA0706] 12:0-acp [Lauroyl-(acyl-carrier-protein)]  (chloroplast)
   Genes: lcl_JABFUD020000022.1_prot_KAI5062181.1_546

18. ketoacyl-(ACP) synthase I (KASI_h5), EC 2.3.1.41
   H+, proton + Malonyl-acyl-carrier-protein + [FA0706] 12:0-acp [Lauroyl-(acyl-carrier-protein)] -> CO2, carbon dioxide + holo-[acyl-carrier-protein] + [FA0706] 14:1;O-acp [3-Oxotetradecanoyl-(acyl-carrier-protein)]  (chloroplast)
   Genes: LOC147431910 or lcl_JABFUD020000009.1_prot_KAI5075113.1_46
   Evidence: PMID 21081696

19. 3-oxoacyl-(acyl-carrier-protein) reductase (KAR_h6), EC 1.1.1.100
   NADPH + H+, proton + [FA0706] 14:1;O-acp [3-Oxotetradecanoyl-(acyl-carrier-protein)] -> NADP+ + [FA0706] 14:0;O-acp [(3R)-3-Hydroxytetradecanoyl-(acyl-carrier-protein)]  (chloroplast)
   Genes: LOC147455643 or LOC147447946 or GOP47_0017052

20. 3-hydroxyacyl-(acyl-carrier-protein) dehydratase (HAD_h6), EC 4.2.1.59
   [FA0706] 14:0;O-acp [(3R)-3-Hydroxytetradecanoyl-(acyl-carrier-protein)] -> H2O, water + [FA0706] 14:1(2E)-acp [trans-Tetradec-2-enoyl-(acyl-carrier-protein)]  (chloroplast)
   Genes: LOC147432785 or lcl_JABFUD020000020.1_prot_KAI5064149.1_493
   Evidence: PMID 19101548

21. enoyl-(acyl carrier protein) reductase (ENR_NADH_h6), EC 1.3.1.9
   NADH + H+, proton + [FA0706] 14:1(2E)-acp [trans-Tetradec-2-enoyl-(acyl-carrier-protein)] -> NAD+ + [FA0706] 14:0-acp [Tetradecanoyl-(acyl-carrier-protein)]  (chloroplast)
   Genes: lcl_JABFUD020000022.1_prot_KAI5062181.1_546

22. ketoacyl-(ACP) synthase I (KASI_h6), EC 2.3.1.41
   H+, proton + Malonyl-acyl-carrier-protein + [FA0706] 14:0-acp [Tetradecanoyl-(acyl-carrier-protein)] -> CO2, carbon dioxide + holo-[acyl-carrier-protein] + [FA0706] 16:1;O-acp [3-Oxohexadecanoyl-(acyl-carrier-protein)]  (chloroplast)
   Genes: LOC147431910 or lcl_JABFUD020000009.1_prot_KAI5075113.1_46
   Evidence: PMID 21081696

23. 3-oxoacyl-(acyl-carrier-protein) reductase (KAR_h7), EC 1.1.1.100
   NADPH + H+, proton + [FA0706] 16:1;O-acp [3-Oxohexadecanoyl-(acyl-carrier-protein)] -> NADP+ + [FA0706] 16:0;O-acp [(3R)-3-Hydroxypalmitoyl-(acyl-carrier-protein)]  (chloroplast)
   Genes: LOC147455643 or LOC147447946 or GOP47_0017052

24. 3-hydroxyacyl-(acyl-carrier-protein) dehydratase (HAD_h7), EC 4.2.1.59
   [FA0706] 16:0;O-acp [(3R)-3-Hydroxypalmitoyl-(acyl-carrier-protein)] -> H2O, water + [FA0706] 16:1(2E)-acp [trans-Hexadec-2-enoyl-(acyl-carrier-protein)]  (chloroplast)
   Genes: LOC147432785 or lcl_JABFUD020000020.1_prot_KAI5064149.1_493
   Evidence: PMID 19101548

25. enoyl-(acyl carrier protein) reductase (ENR_NADH_h7), EC 1.3.1.9
   NADH + H+, proton + [FA0706] 16:1(2E)-acp [trans-Hexadec-2-enoyl-(acyl-carrier-protein)] -> NAD+ + [FA0706] 16:0-acp [Hexadecanoyl-[acyl-carrier-protein]]  (chloroplast)
   Genes: lcl_JABFUD020000022.1_prot_KAI5062181.1_546

26. ketoacyl-(ACP) synthase II (KASII_h), EC 2.3.1.179
   H+, proton + Malonyl-acyl-carrier-protein + [FA0706] 16:0-acp [Hexadecanoyl-[acyl-carrier-protein]] -> CO2, carbon dioxide + holo-[acyl-carrier-protein] + [FA0706] 18:1;O-acp [3-Oxostearoyl-(acyl-carrier-protein)]  (chloroplast)
   Genes: LOC147450089 or LOC147431910

27. 3-oxoacyl-(acyl-carrier-protein) reductase (KAR_h8), EC 1.1.1.100
   NADPH + H+, proton + [FA0706] 18:1;O-acp [3-Oxostearoyl-(acyl-carrier-protein)] -> NADP+ + [FA0706] 18:0;O-acp [(R)-3-Hydroxyoctadecanoyl-(acyl-carrier-protein)]  (chloroplast)
   Genes: LOC147455643 or LOC147447946 or GOP47_0017052

28. 3-hydroxyacyl-(acyl-carrier-protein) dehydratase (HAD_h8), EC 4.2.1.59
   [FA0706] 18:0;O-acp [(R)-3-Hydroxyoctadecanoyl-(acyl-carrier-protein)] -> H2O, water + [FA0706] 18:1(2E)-acp [trans-Octadec-2-enoyl-(acyl-carrier-protein)]  (chloroplast)
   Genes: LOC147432785 or lcl_JABFUD020000020.1_prot_KAI5064149.1_493
   Evidence: PMID 19101548

29. enoyl-(acyl carrier protein) reductase (ENR_NADH_h8), EC 1.3.1.9
   NADH + H+, proton + [FA0706] 18:1(2E)-acp [trans-Octadec-2-enoyl-(acyl-carrier-protein)] -> NAD+ + [FA0706] 18:0-acp [Stearoyl-(acyl-carrier-protein)]  (chloroplast)
   Genes: lcl_JABFUD020000022.1_prot_KAI5062181.1_546

30. stearoyl-(acyl-carrier-protein) 9-desaturase (SAD_h), EC 1.14.19.2
   O2, oxygen + 2 H+, proton + 2 Reduced ferredoxin + [FA0706] 18:0-acp [Stearoyl-(acyl-carrier-protein)] -> 2 H2O, water + 2 Oxidized ferredoxin + [FA0706] 18:1(9Z)-acp [Oleoyl-(acyl-carrier-protein)]  (chloroplast)
   Genes: LOC147440627 or GOP47_0016020 or lcl_JABFUD020000015.1_prot_KAI5069191.1_325
   Evidence: PMID 17072561

31. 3-oxoacyl-(acyl-carrier-protein) reductase (KAR_h1), EC 1.1.1.100
   NADPH + H+, proton + [FA0706] 4:0-acp [Acetoacetyl-(acyl-carrier-protein)] -> NADP+ + [FA0706] 4:0;3OH-acp [(3R)-3-Hydroxybutanoyl-(acyl-carrier-protein)]  (chloroplast)
   Genes: LOC147455643 or LOC147447946 or GOP47_0017052

32. 3-hydroxyacyl-(acyl-carrier-protein) dehydratase (HAD_h1), EC 4.2.1.59
   [FA0706] 4:0;3OH-acp [(3R)-3-Hydroxybutanoyl-(acyl-carrier-protein)] -> H2O, water + [FA0706] 4:1(2E)-acp [But-2-enoyl-(acyl-carrier-protein)]  (chloroplast)
   Genes: LOC147432785 or lcl_JABFUD020000020.1_prot_KAI5064149.1_493
   Evidence: PMID 19101548

33. 3-oxoacyl-(acyl-carrier-protein) reductase (KAR_h2), EC 1.1.1.100
   NADPH + H+, proton + [FA0706] 6:1;O-acp [3-Oxohexanoyl-(acyl-carrier-protein)] -> NADP+ + [FA0706] 6:0;O-acp [(R)-3-Hydroxyhexanoyl-(acyl-carrier-protein)]  (chloroplast)
   Genes: LOC147455643 or LOC147447946 or GOP47_0017052

34. 3-hydroxyacyl-(acyl-carrier-protein) dehydratase (HAD_h2), EC 4.2.1.59
   [FA0706] 6:0;O-acp [(R)-3-Hydroxyhexanoyl-(acyl-carrier-protein)] -> H2O, water + [FA0706] 6:1(2E)-acp [trans-Hex-2-enoyl-(acyl-carrier-protein)]  (chloroplast)
   Genes: LOC147432785 or lcl_JABFUD020000020.1_prot_KAI5064149.1_493
   Evidence: PMID 19101548

35. 3-oxoacyl-(acyl-carrier-protein) reductase (KAR_h3), EC 1.1.1.100
   NADPH + H+, proton + [FA0706] 8:1;O-acp [3-Oxooctanoyl-(acyl-carrier-protein)] -> NADP+ + [FA0706] 8:1;O-acp [(3R)-3-Hydroxyoctanoyl-(acyl-carrier-protein)]  (chloroplast)
   Genes: LOC147455643 or LOC147447946 or GOP47_0017052

36. 3-hydroxyacyl-(acyl-carrier-protein) dehydratase (HAD_h3), EC 4.2.1.59
   [FA0706] 8:1;O-acp [(3R)-3-Hydroxyoctanoyl-(acyl-carrier-protein)] -> H2O, water + [FA0706] 8:1(2E)-acp [trans-Oct-2-enoyl-(acyl-carrier-protein)]  (chloroplast)
   Genes: LOC147432785 or lcl_JABFUD020000020.1_prot_KAI5064149.1_493
   Evidence: PMID 19101548

37. 3-oxoacyl-(acyl-carrier-protein) reductase (KAR_h4), EC 1.1.1.100
   NADPH + H+, proton + [FA0706] 10:1;O-acp [3-Oxodecanoyl-(acyl-carrier-protein)] -> NADP+ + [FA0706] 10:0;O-acp [(R)-3-Hydroxydecanoyl-(acyl-carrier-protein)]  (chloroplast)
   Genes: LOC147455643 or LOC147447946 or GOP47_0017052

38. 3-hydroxyacyl-(acyl-carrier-protein) dehydratase (HAD_h4), EC 4.2.1.59
   [FA0706] 10:0;O-acp [(R)-3-Hydroxydecanoyl-(acyl-carrier-protein)] -> H2O, water + [FA0706] 10:1(2E)-acp [10:1(2E)-acp [trans-Dec-2-enoyl-(acyl-carrier-protein)]]  (chloroplast)
   Genes: LOC147432785 or lcl_JABFUD020000020.1_prot_KAI5064149.1_493
   Evidence: PMID 19101548

39. ketoacyl-(ACP) synthase III (KASIII_h), EC 2.3.1.180
   [FA0705] CoA 2:0 [Acetyl coenzyme A] + H+, proton + Malonyl-acyl-carrier-protein -> CoA + CO2, carbon dioxide + [FA0706] 4:0-acp [Acetoacetyl-(acyl-carrier-protein)]  (chloroplast)
   Genes: LOC147439003 or LOC147435330
   Evidence: PMID 20547590

Genes: AtCg00500, At2g38040, At5g15530, lcl_JABFUD020000013.1_prot_KAI5071706.1_1069, lcl_JABFUD020000027.1_prot_KAI5057225.1_180, At5g16390, lcl_JABFUD020000022.1_prot_KAI5062181.1_546, LOC147432785, lcl_JABFUD020000020.1_prot_KAI5064149.1_493, LOC147455643, LOC147447946, GOP47_0017052, LOC147431910, lcl_JABFUD020000009.1_prot_KAI5075113.1_46, LOC147450089, LOC147439003, LOC147435330, LOC147440627, GOP47_0016020, lcl_JABFUD020000015.1_prot_KAI5069191.1_325, Q39473, At3g25110, At4g13050